Path2Models BMID000000142784: Glutathione metabolism
Organism: Leishmania mexicana (strain MHOM/GT/2001/U1103)
18 reactions and 15 genes.
The model assigns no subsystems; reactions are grouped by the KEGG pathway of their KEGG reaction, so a group may be only a fragment of its pathway. Arrows are two-way because the pipeline did not curate directions.

reaction | equation | compartment | EC | gene rule | PMID
MNXR2456_i: D-glucose-6-phosphate:NADP+ 1-oxidoreductase | H(+) + 6-O-phosphono-D-glucono-1,5-lactone + NADPH ⇌ NADP(+) + beta-D-glucose 6-phosphate(2-) | intracellular | 1.1.1.49 | LMXM_33_0080 | -
MNXR2793_i: 6-phospho-D-gluconate:NADP+ 2-oxidoreductase (decarboxylating) | CO(2) + D-ribulose 5-phosphate(2-) + NADPH ⇌ 6-phosphonatooxy-D-gluconate + NADP(+) | intracellular | 1.1.1.-, 1.1.1.44 | LMXM_34_3340 | -
MNXR31729_i: Isocitrate:NADP+ oxidoreductase (decarboxylating) | CO(2) + 2-oxoglutarate + NADPH ⇌ NADP(+) + isocitrate(3-) | intracellular | 1.1.1.42 | LMXM_10_0290 or LMXM_32_2550 | -
MNXR15452_i: trypanathione:NADP+ oxidoreductase | H(+) + trypanothione disulfide(1+) + NADPH ⇌ trypanothione(1+) + NADP(+) | intracellular | 1.8.1.12 | LMXM_22_1290 or LMXM_27_2050 or LMXM_28_0890 | -
MNXR18054_i: 2'-deoxyribonucleoside-diphosphate:trypanothione-disulfide 2'-oxidoreductase | H2O + 2'-deoxyribonucleoside diphosphate + trypanothione disulfide(1+) ⇌ trypanothione(1+) + ribonucleoside diphosphate | intracellular | 1.17.4.1 | LMXM_22_1290 or LMXM_27_2050 or LMXM_28_0890 | -
MNXR60754_i: trypanothione:hydroperoxide oxidoreductase | H2O + trypanothione disulfide(1+) + a primary alcohol ⇌ trypanothione(1+) + alkyl hydroperoxide | intracellular | 1.11.1.15 | LMXM_22_1290 or LMXM_27_2050 or LMXM_28_0890 | -
MNXR18053_i: 2'-deoxyribonucleoside-diphosphate:tryparedoxin-disulfide 2'-oxidoreductase | H2O + 2'-deoxyribonucleoside diphosphate + Tryparedoxin disulfide ⇌ ribonucleoside diphosphate + Tryparedoxin | intracellular | 1.17.4.1 | LMXM_22_1290 or LMXM_27_2050 or LMXM_28_0890 | -
MNXR3986_i: L-ornithine carboxy-lyase (putrescine-forming) | H(+) + L-ornithinium(1+) ⇌ putrescine + CO(2) | intracellular | 4.1.1.17 | LMXM_12_0280 | -
MNXR4892_i: S-adenosylmethioninamine:putrescine 3-aminopropyltransferase | H(+) + spermidine(3+) + 5'-S-methyl-5'-thioadenosine ⇌ putrescine + S-adenosylmethioninaminium | intracellular | 2.5.1.16 | LMXM_04_0580 | -
MNXR4895_i: S-adenosylmethioninamine:spermidine 3-aminopropyltransferase | H(+) + 5'-S-methyl-5'-thioadenosine + spermine(4+) ⇌ spermidine(3+) + S-adenosylmethioninaminium | intracellular | 2.5.1.16, 2.5.1.22 | LMXM_04_0580 | -
MNXR60752_i: S-adenosylmethioninamine:cadaverine 3-aminopropyltransferase | H(+) + 5'-S-methyl-5'-thioadenosine + aminopropylcadaverine ⇌ S-adenosylmethioninaminium + cadaverine | intracellular | 2.5.1.16 | LMXM_04_0580 | -
MNXR2828_i: glutathione:hydrogen-peroxide oxidoreductase | hydrogen peroxide + 2 glutathione ⇌ glutathione disulfide(2-) + 2 H2O | intracellular | 1.11.1.9 | LMXM_36_3010 | -
MNXR2832_i: gamma-L-glutamyl-L-cysteine:glycine ligase (ADP-forming) | H(+) + glutathione + ADP + phosphate ⇌ glycine + ATP + L-gamma-glutamyl-L-cysteinate(1-) | intracellular | 6.3.2.3 | LMXM_14_0910 | -
MNXR32879_i: L-glutamate:L-cysteine gamma-ligase (ADP-forming) | H(+) + L-gamma-glutamyl-L-cysteinate(1-) + ADP + phosphate ⇌ ATP + L-cysteine zwitterion + L-glutamate | intracellular | 6.3.2.2 | LMXM_18_1660 | -
MNXR718_i: L-cysteinylglycine dipeptidase | H2O + L-cysteinylglycine ⇌ glycine + L-cysteine zwitterion | intracellular | 3.4.11.1, 3.4.11.2, 3.4.11.23, 3.4.13.-, 3.4.13.18, 3.4.13.3 | LMXM_23_0950 | -
MNXR15854_i: R04951 | H2O + R-S-Cysteinylglycine ⇌ S-alkyl-L-cysteine + glycine | intracellular | 3.4.11.1, 3.4.11.2, 3.4.11.23, 3.4.13.- | LMXM_23_0950 | -
MNXR33124_i: 5-oxo-L-proline amidohydrolase (ATP-hydrolysing) | 2 H2O + ATP + 5-oxo-L-prolinate ⇌ H(+) + ADP + L-glutamate + phosphate | intracellular | 3.5.2.9 | LMXM_18_1040 | -
MNXR10312_i: L-ascorbate:hydrogen-peroxide oxidoreductase | 2 H2O + L-dehydroascorbate ⇌ ascorbate + hydrogen peroxide | intracellular | 1.11.1.11, 1.11.1.7 | LMXM_33_0070 | -